Organism: Pogonomyrmex barbatus. Proteins placed by automatic annotation (unreviewed entries).

Sub-pathway: L-glutamate from L-proline
Step 2 of 2: L-glutamate gamma-semialdehyde dehydrogenase (EC 1.2.1.88). Genes: LOC105425051 (A0A6I9W234)
  L-glutamate 5-semialdehyde + NAD(+) + H2O = L-glutamate + NADH + 2 H(+) [RHEA:30235]

Pathway: L-proline degradation into L-glutamate (amino-acid degradation) in Pogonomyrmex barbatus.
